Aminoacyl-tRNA biosynthesis - Pseudomonas cavernae
KEGG pathway pcav00970
Organism: Pseudomonas cavernae (Prokaryotes > Bacteria > other Gammaproteobacteria > Pseudomonas)
Derived from the reference map by orthology, which does not show that the pathway is active here.
Only part of this genome's gene assignments is listed here.
Class: Genetic Information Processing > Translation

Reactions:
* L-Tyrosine => L-Tyrosyl-tRNA(Tyr). ATP + L-Tyrosine + tRNA(Tyr) <=> AMP + Diphosphate + L-Tyrosyl-tRNA(Tyr) (R02918, EC 6.1.1.1). Catalysed by tyrosyl-tRNA synthetase: D3880_02665.
* L-Alanine => L-Alanyl-tRNA. ATP + L-Alanine + tRNA(Ala) <=> AMP + Diphosphate + L-Alanyl-tRNA (R03038, EC 6.1.1.7). Catalysed by alanyl-tRNA synthetase: D3880_07875.
* L-Arginine => L-Arginyl-tRNA(Arg). ATP + L-Arginine + tRNA(Arg) <=> AMP + Diphosphate + L-Arginyl-tRNA(Arg) (R03646, EC 6.1.1.19). Catalysed by arginyl-tRNA synthetase: D3880_20545.
* L-Asparaginyl-tRNA(Asn) => L-Aspartyl-tRNA(Asn). L-Asparaginyl-tRNA(Asn) + L-Glutamate + Orthophosphate + ADP <=> L-Aspartyl-tRNA(Asn) + L-Glutamine + ATP + H2O (R04212, EC 6.3.5.6). Catalysed by aspartyl-tRNA(Asn)/glutamyl-tRNA(Gln) amidotransferase subunit A: gatA (D3880_18630); aspartyl-tRNA(Asn)/glutamyl-tRNA(Gln) amidotransferase subunit B: gatB (D3880_18635); aspartyl-tRNA(Asn)/glutamyl-tRNA(Gln) amidotransferase subunit C: gatC (D3880_18625).
* L-Cysteine => L-Cysteinyl-tRNA(Cys). ATP + L-Cysteine + tRNA(Cys) <=> AMP + Diphosphate + L-Cysteinyl-tRNA(Cys) (R03650, EC 6.1.1.16). Catalysed by cysteinyl-tRNA synthetase: D3880_10805.
* L-Glutamine => Glutaminyl-tRNA. ATP + L-Glutamine + tRNA(Gln) <=> AMP + Diphosphate + Glutaminyl-tRNA (R03652, EC 6.1.1.18). Catalysed by glutaminyl-tRNA synthetase: D3880_10800.
* Glutaminyl-tRNA => L-Glutamyl-tRNA(Gln). Glutaminyl-tRNA + L-Glutamate + Orthophosphate + ADP <=> L-Glutamyl-tRNA(Gln) + L-Glutamine + ATP + H2O (R03905, EC 6.3.5.7). Catalysed by aspartyl-tRNA(Asn)/glutamyl-tRNA(Gln) amidotransferase subunit A: gatA; aspartyl-tRNA(Asn)/glutamyl-tRNA(Gln) amidotransferase subunit B: gatB; aspartyl-tRNA(Asn)/glutamyl-tRNA(Gln) amidotransferase subunit C: gatC.
* Glycine => Glycyl-tRNA(Gly). ATP + Glycine + tRNA(Gly) <=> AMP + Diphosphate + Glycyl-tRNA(Gly) (R03654, EC 6.1.1.14). Catalysed by glycyl-tRNA synthetase alpha chain: glyQ (D3880_00040); glycyl-tRNA synthetase beta chain: D3880_00035.
* L-Histidine => L-Histidyl-tRNA(His). ATP + L-Histidine + tRNA(His) <=> AMP + Diphosphate + L-Histidyl-tRNA(His) (R03655, EC 6.1.1.21). Catalysed by histidyl-tRNA synthetase: D3880_06005.
* L-Isoleucine => L-Isoleucyl-tRNA(Ile). ATP + L-Isoleucine + tRNA(Ile) <=> AMP + Diphosphate + L-Isoleucyl-tRNA(Ile) (R03656, EC 6.1.1.5). Catalysed by isoleucyl-tRNA synthetase: D3880_19070.
* L-Leucine => L-Leucyl-tRNA. ATP + L-Leucine + tRNA(Leu) <=> AMP + Diphosphate + L-Leucyl-tRNA (R03657, EC 6.1.1.4). Catalysed by leucyl-tRNA synthetase: D3880_19475.
* L-Lysine => L-Lysyl-tRNA. ATP + L-Lysine + tRNA(Lys) <=> AMP + Diphosphate + L-Lysyl-tRNA (R03658, EC 6.1.1.6). Catalysed by lysyl-tRNA synthetase, class II: lysS (D3880_06305).
* L-Methionine => L-Methionyl-tRNA. ATP + L-Methionine + tRNA(Met) <=> AMP + Diphosphate + L-Methionyl-tRNA (R03659, EC 6.1.1.10). Catalysed by methionyl-tRNA synthetase: D3880_16420.
* L-Methionyl-tRNA + 10-Formyltetrahydrofolate <=> Tetrahydrofolate + N-Formylmethionyl-tRNA (R03940, EC 2.1.2.9). Catalysed by methionyl-tRNA formyltransferase: D3880_00075.
* L-Phenylalanine => L-Phenylalanyl-tRNA(Phe). ATP + L-Phenylalanine + tRNA(Phe) <=> AMP + Diphosphate + L-Phenylalanyl-tRNA(Phe) (R03660, EC 6.1.1.20). Catalysed by phenylalanyl-tRNA synthetase alpha chain: D3880_10125; phenylalanyl-tRNA synthetase beta chain: D3880_10130.
* L-Proline => L-Prolyl-tRNA(Pro). ATP + L-Proline + tRNA(Pro) <=> AMP + Diphosphate + L-Prolyl-tRNA(Pro) (R03661, EC 6.1.1.15). Catalysed by prolyl-tRNA synthetase: D3880_07155.
* L-Serine => L-Seryl-tRNA(Ser). ATP + L-Serine + tRNA(Ser) <=> AMP + Diphosphate + L-Seryl-tRNA(Ser) (R03662, EC 6.1.1.11). Catalysed by seryl-tRNA synthetase: D3880_12300.
* L-Threonine => L-Threonyl-tRNA(Thr). ATP + L-Threonine + tRNA(Thr) <=> AMP + Diphosphate + L-Threonyl-tRNA(Thr) (R03663, EC 6.1.1.3). Catalysed by threonyl-tRNA synthetase: thrS (D3880_10105).
* L-Tryptophan => L-Tryptophanyl-tRNA(Trp). ATP + L-Tryptophan + tRNA(Trp) <=> AMP + Diphosphate + L-Tryptophanyl-tRNA(Trp) (R03664, EC 6.1.1.2). Catalysed by tryptophanyl-tRNA synthetase: D3880_18440.
* L-Valine => L-Valyl-tRNA(Val). ATP + L-Valine + tRNA(Val) <=> AMP + Diphosphate + L-Valyl-tRNA(Val) (R03665, EC 6.1.1.9). Catalysed by valyl-tRNA synthetase: D3880_05845.
* L-Aspartate => L-Aspartyl-tRNA(Asp). tRNA(Asp) + L-Aspartate + ATP <=> L-Aspartyl-tRNA(Asp) + Diphosphate + AMP (R05577, EC 6.1.1.12). Catalysed by aspartyl-tRNA synthetase: aspS (D3880_07195).
* L-Glutamate => L-Glutamyl-tRNA(Glu). tRNA(Glu) + L-Glutamate + ATP <=> L-Glutamyl-tRNA(Glu) + Diphosphate + AMP (R05578, EC 6.1.1.17). Catalysed by glutamyl-tRNA synthetase: D3880_14800.
* L-Serine => L-Seryl-tRNA(Sec). ATP + L-Serine + tRNA(Sec) <=> AMP + Diphosphate + L-Seryl-tRNA(Sec) (R08218, EC 6.1.1.11). Catalysed by seryl-tRNA synthetase: D3880_12300.
* L-Seryl-tRNA(Sec) => L-Selenocysteinyl-tRNA(Sec). L-Seryl-tRNA(Sec) + Selenophosphoric acid <=> L-Selenocysteinyl-tRNA(Sec) + Orthophosphate (R08219, EC 2.9.1.1). Catalysed by L-seryl-tRNA(Ser) seleniumtransferase: D3880_19765.

Other genes on the map:
* D3880_00570: tRNA-Arg [K14219]
* D3880_12230: tRNA-Cys [K14222]
* D3880_02680: tRNA-Ile [K14227]
* D3880_02735: tRNA-Trp [K14235]
* D3880_19750: tRNA-Sec [K14238]
